Organism: Carpinus fangiana
Source: MapMan bin assignment (PLAZA 5.0)

Genes assigned to this bin (4):
Cfa002502, Cfa018669, Cfa023021, Cfa023985

MapMan bin: Protein homeostasis > ubiquitin-proteasome system > N-degron pathways > Pro/N-degron pathway > GID ubiquitination complex > component GID7
Identifier: 19.2.1.3.1.7
Parent bin: Protein homeostasis > ubiquitin-proteasome system > N-degron pathways > Pro/N-degron pathway > GID ubiquitination complex
